A KEGG organism pathway
Organism: Bacillus freudenreichii (Prokaryotes > Bacteria > Bacilli > Bacillus)
The steps and any description are KEGG's general ones. This genome's genes are matched to them by orthology.

Reaction sequence 1 (genes listed for only part of it)
(1) 3,4-Dihydroxyphenylacetate <=> 2-Hydroxy-5-carboxymethylmuconate semialdehyde. Reaction R03303. No gene is listed for this step.
(2) 2-Hydroxy-5-carboxymethylmuconate semialdehyde <=> 5-Carboxymethyl-2-hydroxymuconate. 2-Hydroxy-5-carboxymethylmuconate semialdehyde + NAD+ + H2O <=> 5-Carboxymethyl-2-hydroxymuconate + NADH + H+ (R04418, EC 1.2.1.60). Catalysed by 5-carboxymethyl-2-hydroxymuconic-semialdehyde dehydrogenase: xylG (NCTC4823_03860).
(3) 5-Carboxymethyl-2-hydroxymuconate <=> 5-Carboxy-2-oxohept-3-enedioate (R04379, EC 5.3.3.10). Catalysed by 5-carboxymethyl-2-hydroxymuconate isomerase: hpcD (NCTC4823_03854).
(4) 5-Carboxy-2-oxohept-3-enedioate => 2-Hydroxyhepta-2,4-dienedioate. 5-Carboxy-2-oxohept-3-enedioate <=> 2-Hydroxyhepta-2,4-dienedioate + CO2 (R04380, EC 4.1.1.68). Catalysed by 5-oxopent-3-ene-1,2,5-tricarboxylate decarboxylase / 2-hydroxyhepta-2,4-diene-1,7-dioate isomerase: hpcE_1 (NCTC4823_03855), hpcE_2 (NCTC4823_03856).
(5) 2-Hydroxyhepta-2,4-dienedioate <=> 2-Oxohept-3-enedioate. 2-Oxohept-3-enedioate <=> 2-Hydroxyhepta-2,4-dienedioate (R04134, EC 5.3.3.-). Catalysed by 5-oxopent-3-ene-1,2,5-tricarboxylate decarboxylase / 2-hydroxyhepta-2,4-diene-1,7-dioate isomerase: hpcE_1, hpcE_2.

Further reactions
- L-Tyrosine <=> 3-(4-Hydroxyphenyl)pyruvate. L-Tyrosine + 2-Oxoglutarate <=> 3-(4-Hydroxyphenyl)pyruvate + L-Glutamate (R00734, EC 2.6.1.1, 2.6.1.9). Catalysed by aspartate aminotransferase: aspB_2 (NCTC4823_02057); histidinol-phosphate aminotransferase: hisC (NCTC4823_02079), hisC2_1 (NCTC4823_03061), hisC2_2 (NCTC4823_03807).
- 4-Hydroxyphenylacetate => 3,4-Dihydroxyphenylacetate. 4-Hydroxyphenylacetate + Oxygen + NADH + H+ <=> 3,4-Dihydroxyphenylacetate + NAD+ + H2O (R02698, EC 1.14.14.9). Catalysed by 4-hydroxyphenylacetate 3-monooxygenase: hpaB (NCTC4823_00810), NCTC4823_01206, yoaI (NCTC4823_02215), NCTC4823_03859; anthranilate 3-monooxygenase (FAD) / 4-hydroxyphenylacetate 3-monooxygenase: NCTC4823_00762, NCTC4823_00782.
- L-Tyrosine <=> 3-(4-Hydroxyphenyl)pyruvate. L-Tyrosine + H2O + NAD+ <=> 3-(4-Hydroxyphenyl)pyruvate + Ammonia + NADH + H+ (R09830, EC 1.4.1.20). Catalysed by phenylalanine dehydrogenase: pdh_2 (NCTC4823_03400).
- Succinate semialdehyde => Succinate. Succinate semialdehyde + NAD+ + H2O <=> Succinate + NADH + H+ (R00713, EC 1.2.1.16). Catalysed by succinate-semialdehyde dehydrogenase / glutarate-semialdehyde dehydrogenase: gabD_1 (NCTC4823_00301), gabD_2 (NCTC4823_00837), gabD_3 (NCTC4823_03126).
- Succinate semialdehyde => Succinate. Succinate semialdehyde + NADP+ + H2O <=> Succinate + NADPH + H+ (R00714, EC 1.2.1.16, 1.2.1.79). Catalysed by succinate-semialdehyde dehydrogenase / glutarate-semialdehyde dehydrogenase: gabD_1, gabD_2, gabD_3.
- 3-Hydroxyphenylacetate => 3,4-Dihydroxyphenylacetate. 3-Hydroxyphenylacetate + Oxygen + NADH + H+ <=> 3,4-Dihydroxyphenylacetate + NAD+ + H2O (R03299, EC 1.14.14.9). Catalysed by 4-hydroxyphenylacetate 3-monooxygenase: hpaB, NCTC4823_01206, yoaI, NCTC4823_03859; anthranilate 3-monooxygenase (FAD) / 4-hydroxyphenylacetate 3-monooxygenase: NCTC4823_00762, NCTC4823_00782.
- 3,4-Dihydroxyphenylethyleneglycol <=> 3,4-Dihydroxymandelaldehyde. 3,4-Dihydroxyphenylethyleneglycol + NAD+ <=> 3,4-Dihydroxymandelaldehyde + NADH + H+ (R04880, EC 1.1.1.1). Catalysed by S-(hydroxymethyl)glutathione dehydrogenase / alcohol dehydrogenase: adhB_2 (NCTC4823_03045).

Name of this pathway: Tyrosine metabolism - Bacillus freudenreichii
KEGG pathway bfd00350
Class: Metabolism > Amino acid metabolism
